Integrated stress response (ISR) signaling pathway - Actinomadura parvosata subsp. kistnae
KEGG pathway noa04156
Organism: Actinomadura parvosata subsp. kistnae (Prokaryotes > Bacteria > Actinomycetota > Nonomuraea)
Projected from a reference pathway through KEGG orthologs, so not all of it need apply to this organism.
Only part of this genome's gene assignments is listed here.
Class: Cellular Processes > Cell growth and death

Genes:
- BKM31_22230: chaperonin GroL [K04077; EC 5.6.1.7]
- BKM31_40310: chaperonin GroL [K04077; EC 5.6.1.7]
- BKM31_48945: chaperonin GroL [K04077; EC 5.6.1.7]
